A KEGG organism pathway
Organism: Sporomusa sphaeroides (Prokaryotes > Bacteria > other Bacillota > Sporomusa)
Projected from a reference pathway through KEGG orthologs, so not all of it need apply to this organism.

Reaction sequence 1 (genes listed for only part of it):
1. L-Aspartate => 4-Phospho-L-aspartate. ATP + L-Aspartate <=> ADP + 4-Phospho-L-aspartate (R00480, EC 2.7.2.4). Catalysed by aspartate kinase: lysC_1 (SPSPH_017920), lysC_2 (SPSPH_024070).
2. 4-Phospho-L-aspartate => L-Aspartate 4-semialdehyde. L-Aspartate 4-semialdehyde + Orthophosphate + NADP+ <=> 4-Phospho-L-aspartate + NADPH + H+ (R02291, EC 1.2.1.11). Catalysed by aspartate-semialdehyde dehydrogenase: asd (SPSPH_017910).
3. L-Aspartate 4-semialdehyde <=> L-Homoserine. L-Homoserine + NAD+ <=> L-Aspartate 4-semialdehyde + NADH + H+ (R01773, EC 1.1.1.3). Catalysed by homoserine dehydrogenase: hom (SPSPH_019050). Alternatively: L-Homoserine + NADP+ <=> L-Aspartate 4-semialdehyde + NADPH + H+ (R01775, EC 1.1.1.3). Catalysed by homoserine dehydrogenase: hom.
4. L-Homoserine <=> O-Succinyl-L-homoserine. Succinyl-CoA + L-Homoserine <=> CoA + O-Succinyl-L-homoserine (R01777, EC 2.3.1.46). Catalysed by homoserine O-acetyltransferase/O-succinyltransferase: metXA (SPSPH_010460); homoserine O-succinyltransferase/O-acetyltransferase: metAA (SPSPH_012820).
5. O-Succinyl-L-homoserine => L-Cystathionine. O-Succinyl-L-homoserine + L-Cysteine <=> L-Cystathionine + Succinate (R03260, EC 2.5.1.48). Catalysed by cystathionine gamma-synthase: mccB (SPSPH_010140).
6. From the product of step 3: L-Homoserine => O-Phospho-L-homoserine. ATP + L-Homoserine <=> ADP + O-Phospho-L-homoserine (R01771, EC 2.7.1.39). Catalysed by homoserine kinase: thrB (SPSPH_019060).
7. O-Phospho-L-homoserine => L-Cystathionine. Reaction R13363. No gene is listed for this step.
8. L-Cystathionine => L-Homocysteine. L-Cystathionine + H2O <=> L-Homocysteine + Ammonia + Pyruvate (R01286, EC 4.4.1.13). Catalysed by cysteine-S-conjugate beta-lyase: patB_1 (SPSPH_008720), patB_2 (SPSPH_010070), patB_3 (SPSPH_029260).
9. L-Homocysteine => L-Methionine. 5-Methyltetrahydrofolate + L-Homocysteine <=> Tetrahydrofolate + L-Methionine (R00946, EC 2.1.1.13). Catalysed by 5-methyltetrahydrofolate--homocysteine methyltransferase: acsE_2 (SPSPH_006220), acsE_3 (SPSPH_008920), glmS_4 (SPSPH_027010), acsE_5 (SPSPH_027020), acsE_6 (SPSPH_029030), acsE_7 (SPSPH_029800), SPSPH_029920, acsE_9 (SPSPH_031020), acsE_10 (SPSPH_031250), metH_13 (SPSPH_036220), acsE_12 (SPSPH_037550), acsE_13 (SPSPH_038100), metH_18 (SPSPH_046520).

Reaction sequence 2:
1. L-Serine <=> O-Acetyl-L-serine. L-Serine + Acetyl-CoA <=> O-Acetyl-L-serine + CoA (R00586, EC 2.3.1.30). Catalysed by serine O-acetyltransferase: cysE (SPSPH_004280).
2. O-Acetyl-L-serine + Hydrogen sulfide => L-Cysteine. O-Acetyl-L-serine + Hydrogen sulfide <=> L-Cysteine + Acetate (R00897, EC 2.5.1.47). Catalysed by cysteine synthase: cysK1_1 (SPSPH_010100), cysK1_2 (SPSPH_010180).

Reaction sequence 3 (genes listed for only part of it):
1. L-Methionine => S-Adenosyl-L-methionine. Orthophosphate + Diphosphate + S-Adenosyl-L-methionine <=> ATP + L-Methionine + H2O (R00177, EC 2.5.1.6). Catalysed by S-adenosylmethionine synthetase: metK (SPSPH_021740).
2. S-Adenosyl-L-methionine => S-Adenosyl-L-homocysteine. S-Adenosyl-L-methionine + DNA cytosine <=> S-Adenosyl-L-homocysteine + 5-Methylcytosine in DNA (R04858, EC 2.1.1.37). Catalysed by DNA (cytosine-5)-methyltransferase 1: SPSPH_045610.
3. S-Adenosyl-L-homocysteine => L-Homocysteine. S-Adenosyl-L-homocysteine + H2O <=> Adenosine + L-Homocysteine (R00192, EC 3.13.2.1). Catalysed by adenosylhomocysteinase: ahcY (SPSPH_021270).
4. L-Serine + L-Homocysteine => L-Cystathionine. Reaction R01290. No gene is listed for this step.

Further reactions:
S-Adenosyl-L-methionine => S-Adenosylmethioninamine. S-Adenosyl-L-methionine + H+ <=> S-Adenosylmethioninamine + CO2 (R00178, EC 4.1.1.50). Catalysed by S-adenosylmethionine decarboxylase: speD (SPSPH_002530), speH (SPSPH_004030).
S-Adenosylmethioninamine => 5'-Methylthioadenosine. S-Adenosylmethioninamine + Putrescine <=> 5'-Methylthioadenosine + Spermidine (R01920, EC 2.5.1.16). Catalysed by spermidine synthase: speE (SPSPH_032260).
5'-Methylthioadenosine => 5-Methylthio-D-ribose. 5'-Methylthioadenosine + H2O <=> Adenine + 5-Methylthio-D-ribose (R01401, EC 3.2.2.9). Catalysed by adenosylhomocysteine nucleosidase: mtnN (SPSPH_001300).
5'-Methylthioadenosine => S-Methyl-5-thio-D-ribose 1-phosphate. 5'-Methylthioadenosine + Orthophosphate <=> Adenine + S-Methyl-5-thio-D-ribose 1-phosphate (R01402, EC 2.4.2.28). Catalysed by purine-nucleoside/S-methyl-5'-thioadenosine phosphorylase / adenosine deaminase: SPSPH_001290, SPSPH_022070.
S-Methyl-5-thio-D-ribose 1-phosphate <=> S-Methyl-5-thio-D-ribulose 1-phosphate (R04420, EC 5.3.1.23). Catalysed by methylthioribose-1-phosphate isomerase: mtnA (SPSPH_021280).
S-Adenosyl-L-homocysteine => S-Ribosyl-L-homocysteine. S-Adenosyl-L-homocysteine + H2O <=> S-Ribosyl-L-homocysteine + Adenine (R00194, EC 3.2.2.9). Catalysed by adenosylhomocysteine nucleosidase: mtnN.
Methanethiol => L-Methionine. O-Acetyl-L-homoserine + Methanethiol <=> L-Methionine + Acetate (R00651, EC 2.5.1.49). Catalysed by O-acetylhomoserine (thiol)-lyase: SPSPH_007990, SPSPH_010470, SPSPH_029470.
5'-Methylthioadenosine => 5'-S-Methyl-5'-thioinosine. 5'-Methylthioadenosine + H2O <=> 5'-S-Methyl-5'-thioinosine + Ammonia (R09660, EC 3.5.4.31). Catalysed by 5-methylthioadenosine/S-adenosylhomocysteine deaminase: mtaD (SPSPH_021260).
5'-S-Methyl-5'-thioinosine => S-Methyl-5-thio-D-ribose 1-phosphate. 5'-S-Methyl-5'-thioinosine + Orthophosphate <=> Hypoxanthine + S-Methyl-5-thio-D-ribose 1-phosphate (R09668, EC 2.4.2.44). Catalysed by 5'-methylthioinosine phosphorylase: SPSPH_021290.
S-Inosyl-L-homocysteine => S-Adenosyl-L-homocysteine. S-Adenosyl-L-homocysteine + H2O <=> S-Inosyl-L-homocysteine + Ammonia (R00193, EC 3.5.4.28). Catalysed by 5-methylthioadenosine/S-adenosylhomocysteine deaminase: mtaD.
L-Homoserine => O-Acetyl-L-homoserine. Acetyl-CoA + L-Homoserine <=> CoA + O-Acetyl-L-homoserine (R01776, EC 2.3.1.31). Catalysed by homoserine O-acetyltransferase/O-succinyltransferase: metXA; homoserine O-succinyltransferase/O-acetyltransferase: metAA.
O-Acetyl-L-homoserine => L-Homocysteine. O-Acetyl-L-homoserine + Hydrogen sulfide <=> L-Homocysteine + Acetate (R01287, EC 2.5.1.49). Catalysed by O-acetylhomoserine (thiol)-lyase: SPSPH_007990, SPSPH_010470, SPSPH_029470.
O-Acetyl-L-homoserine => L-Homocysteine. O-Acetyl-L-homoserine + Thiosulfate + Thioredoxin + H+ <=> L-Homocysteine + Sulfite + Thioredoxin disulfide + Acetate (R02026). Catalysed by cystathionine gamma-synthase: mccB; O-acetylhomoserine (thiol)-lyase: SPSPH_007990, SPSPH_010470, SPSPH_029470.
O-Acetyl-L-homoserine => L-Cystathionine. O-Acetyl-L-homoserine + L-Cysteine <=> L-Cystathionine + Acetate (R03217, EC 2.5.1.48). Catalysed by cystathionine gamma-synthase: mccB.
O-Succinyl-L-homoserine => 2-Oxobutanoate. O-Succinyl-L-homoserine + H2O <=> 2-Oxobutanoate + Succinate + Ammonia (R00999, EC 2.5.1.48). Catalysed by cystathionine gamma-synthase: mccB.
2-Oxobutanoate <=> (S)-2-Aminobutanoate. (S)-2-Aminobutanoate + 2-Oxoglutarate <=> 2-Oxobutanoate + L-Glutamate (R10991, EC 2.6.1.42). Catalysed by branched-chain amino acid aminotransferase: ilvK (SPSPH_005180), ilvE (SPSPH_014050).
O-Succinyl-L-homoserine => L-Homocysteine. O-Succinyl-L-homoserine + Hydrogen sulfide <=> L-Homocysteine + Succinate (R01288, EC 2.5.1.48). Catalysed by cystathionine gamma-synthase: mccB.
L-Cysteine <=> Pyruvate. L-Cysteine + H2O <=> Hydrogen sulfide + Pyruvate + Ammonia (R00782, EC 4.4.1.13). Catalysed by cysteine-S-conjugate beta-lyase: patB_1, patB_2, patB_3.
3-Sulfino-L-alanine => 3-Sulfinylpyruvate. 3-Sulfino-L-alanine + 2-Oxoglutarate <=> 3-Sulfinylpyruvate + L-Glutamate (R02619, EC 2.6.1.1). Catalysed by aspartate aminotransferase: SPSPH_002080.
Mercaptopyruvate => 3-Mercaptolactate. 3-Mercaptolactate + NAD+ <=> Mercaptopyruvate + NADH + H+ (R03104, EC 1.1.1.27). Catalysed by L-lactate dehydrogenase: ldh (SPSPH_011130).
L-Cysteine <=> Mercaptopyruvate. L-Cysteine + 2-Oxoglutarate <=> Mercaptopyruvate + Glutamate (R00896, EC 2.6.1.1). Catalysed by aspartate aminotransferase: SPSPH_002080.
L-Cysteate <=> 3-Sulfopyruvate. L-Cysteate + 2-Oxoglutarate <=> 3-Sulfopyruvate + L-Glutamate (R02433, EC 2.6.1.1). Catalysed by aspartate aminotransferase: SPSPH_002080.
L-Cystine => Thiocysteine. L-Cystine + H2O <=> Pyruvate + Ammonia + Thiocysteine (R02408, EC 4.4.1.13). Catalysed by cysteine-S-conjugate beta-lyase: patB_1, patB_2, patB_3.
L-Serine => Dehydroalanine. L-Serine <=> Dehydroalanine + H2O (R00590, EC 4.3.1.17). Catalysed by L-serine dehydratase: sdhB_1 (SPSPH_015240), sdhA_1 (SPSPH_015250).
O-Phospho-L-serine <=> 3-Phosphonooxypyruvate. O-Phospho-L-serine + 2-Oxoglutarate <=> 3-Phosphonooxypyruvate + L-Glutamate (R04173, EC 2.6.1.52). Catalysed by phosphoserine aminotransferase: serC (SPSPH_042200).
3-Phosphonooxypyruvate <=> 3-Phospho-D-glycerate. 3-Phospho-D-glycerate + NAD+ <=> 3-Phosphonooxypyruvate + NADH + H+ (R01513, EC 1.1.1.95). Catalysed by D-3-phosphoglycerate dehydrogenase / 2-oxoglutarate reductase: serA (SPSPH_002230).
O-Phospho-L-serine => L-Cysteine. O-Phospho-L-serine + Hydrogen sulfide <=> L-Cysteine + Orthophosphate (R07274, EC 2.5.1.47). Catalysed by cysteine synthase: cysK1_1, cysK1_2.

The pathway described above: Cysteine and methionine metabolism - Sporomusa sphaeroides
KEGG pathway ssph00270
Class: Metabolism > Amino acid metabolism

Modules complete in this genome:
Cysteine biosynthesis, serine => cysteine (M00021)
Methionine biosynthesis, aspartate => homoserine => methionine (M00017)
